Glycerol degradation via glycerol kinase pathway in Mycolicibacterium phlei DSM 43239 = CCUG 21000

Class: Polyol metabolism. Proteins placed by automatic annotation (unreviewed entries).

Sub-pathway: sn-glycerol 3-phosphate from glycerol
Step 1 of 1: glycerol kinase (EC 2.7.1.30). Genes: glpK (MPHL21000_04470, A0A5N5VAU4)
  glycerol + ATP = sn-glycerol 3-phosphate + ADP + H(+) [RHEA:21644]
